Protein biosynthesis > ribosome biogenesis > large ribosomal subunit (LSU) > LSU processome > pre-60S ribosomal subunit nuclear assembly > ARPF2-ARRS1 assembly complex
Cenchrus purpureus, MapMan bin assignment (PLAZA 5.0)

Identifier: 17.1.2.2.1.11
Parent bin: Protein biosynthesis > ribosome biogenesis > large ribosomal subunit (LSU) > LSU processome > pre-60S ribosomal subunit nuclear assembly
Child terms with annotated genes: Protein biosynthesis > ribosome biogenesis > large ribosomal subunit (LSU) > LSU processome > pre-60S ribosomal subunit nuclear assembly > ARPF2-ARRS1 assembly complex > component ARPF2 (4); Protein biosynthesis > ribosome biogenesis > large ribosomal subunit (LSU) > LSU processome > pre-60S ribosomal subunit nuclear assembly > ARPF2-ARRS1 assembly complex > component ARRS1 (6)

Protein biosynthesis > ribosome biogenesis > large ribosomal subunit (LSU) > LSU processome > pre-60S ribosomal subunit nuclear assembly > ARPF2-ARRS1 assembly complex > component ARPF2 (4):
- GWHGAORA003505
- GWHGAORA016076
- GWHGAORA038476
- GWHGAORA059076

Protein biosynthesis > ribosome biogenesis > large ribosomal subunit (LSU) > LSU processome > pre-60S ribosomal subunit nuclear assembly > ARPF2-ARRS1 assembly complex > component ARRS1 (6):
- GWHGAORA003063
- GWHGAORA020547
- GWHGAORA038016
- GWHGAORA050269
- GWHGAORA063704
- GWHGAORA065483
